Glycerophospholipid metabolism in Hallerella succinigenes

Class: Membrane lipid metabolism. Proteins placed by automatic annotation (unreviewed entries).

Member: glycerol-3-phosphate dehydrogenase [NAD(P)(+)] (EC 1.1.1.94); glycerol-3-phosphate dehydrogenase (NAD(+)) (EC 1.1.1.8). Genes: gpsA (BGX16_2195, A0A2M9A989)
  sn-glycerol 3-phosphate + NAD(+) = dihydroxyacetone phosphate + NADH + H(+) [RHEA:11092]
  sn-glycerol 3-phosphate + NADP(+) = dihydroxyacetone phosphate + NADPH + H(+) [RHEA:11096]
